CDP-diacylglycerol biosynthesis in Rahnella aquatilis CIP 78.65 = ATCC 33071

Class: Phospholipid metabolism. Proteins placed by automatic annotation (unreviewed entries).

Sub-pathway: CDP-diacylglycerol from sn-glycerol 3-phosphate
Step 1 of 3: glycerol-3-phosphate 1-O-acyltransferase (EC 2.3.1.15). Genes: plsB (Rahaq2_4198, H2IV52)
  sn-glycerol 3-phosphate + an acyl-CoA = a 1-acyl-sn-glycero-3-phosphate + CoA [RHEA:15325]
Step 2 of 3: 1-acylglycerol-3-phosphate O-acyltransferase (EC 2.3.1.51). Genes: Rahaq2_0660 (H2IUJ2)
  a 1-acyl-sn-glycero-3-phosphate + an acyl-CoA = a 1,2-diacyl-sn-glycero-3-phosphate + CoA [RHEA:19709]
Step 3 of 3: phosphatidate cytidylyltransferase (EC 2.7.7.41). Genes: Rahaq2_0932 (H2IXM9)
  a 1,2-diacyl-sn-glycero-3-phosphate + CTP + H(+) = a CDP-1,2-diacyl-sn-glycerol + diphosphate [RHEA:16229]
